Transport of Mature mRNA derived from an Intron-Containing Transcript

Organism: Sus scrofa
Source: Reactome R-SSC-159236; GO: mRNA export from nucleus (GO:0006406)

Inferred computationally, by protein orthology, from the curated human pathway; names of forms and residue numbers follow that pathway's proteins.

Part of: Transport of Mature Transcript to Cytoplasm

Steps, following the curated links (steps without a link are placed after those that make their inputs):

(1) Transport of the export-competent mRNP complex through the NPC
Equation: NPC:NXF1,2:NXT1:EJC:CBC:mRNA [nucleoplasm] → NPC:NXF1:NXT1:EJC:CBC:mRNA [cytosol]
Positive regulators: Nuclear Pore Complex (NPC) [nuclear envelope] | GLE1 [nucleoplasm]
Where:
  NPC:NXF1,2:NXT1:EJC:CBC:mRNA = complex of Cap Binding Complex (CBC), 3'-polyadenylated, capped pre-mRNA, NXF1,2:NXT1, Nuclear Pore Complex (NPC), EJC, POLDIP3
  Cap Binding Complex (CBC) = complex of NCBP2, NCBP1
  NXF1,2:NXT1 = complex of NXF1,2, NXT1
  NXF1,2 = any of NXF1, LOC100153087
  Nuclear Pore Complex (NPC) = complex of 8 NUP98-4, 32 NDC1, 8 NUP214, 8 RANBP2 (RGPD4), 32 Nup62 Complex, 16 SEH1L-2, 48 RAE1, 32 Nup93 complex, 8 AAAS(1-546), 32 Nup107-160 complex, 32 NUP50, 16 NUP42, 16 NUP188, 8 NUP153, 32 NUP88, 16 NUP210, 16 POM121, 16 TPR
  Nup62 Complex = complex of NUP54, NUP58-1, NUP62
  Nup93 complex = complex of NUP93, NUP205, NUP35, NUP155
  Nup107-160 complex = complex of NUP160, NUP85, NUP133, NUP98-5, NUP37, NUP43, SEC13, NUP107, SEH1L-1
  POM121 = any of Homologues of POM121, POM121C(1-1229)
  Homologues of POM121 = any of POM121C(1-1249), NPAP1, A0A8W4F7V8, A0A8W4FF30, LOC110258677, A0A8W4FJ50, LOC100627016, F1SRM6
  EJC = complex of UPF3B, RNPS1, SRRM1, Core EJC, ALYREF
  Core EJC = complex of Magoh-Y14 complex, CASC3, Ghost homologue of EIF4A3
  Magoh-Y14 complex = complex of RBM8A, MAGOH,MAGOHB
  MAGOH,MAGOHB = any of MAGOH, MAGOHB
  NPC:NXF1:NXT1:EJC:CBC:mRNA = complex of NXF1,2:NXT1, POLDIP3, Ghost homologue of mRNA, Cap Binding Complex (CBC), Nuclear Pore Complex (NPC), EJC
PMID: 11259602, 10228171, 9660949, 11259411, 9618489, 11579093, 10323864, 16314397, 11739738
Next: step 2

(2) Release from the NPC and Disassembly of the mRNP
Equation: NPC:NXF1:NXT1:EJC:CBC:mRNA [cytosol] → mRNA:CBC:EJC:POLDIP3 [cytosol] + NXF1,2:NXT1 [cytosol] + Nuclear Pore Complex (NPC) [nuclear envelope]
Positive regulators: Nuclear Pore Complex (NPC) [nuclear envelope]
Where:
  mRNA:CBC:EJC:POLDIP3 = complex of POLDIP3, Ghost homologue of mRNA, Cap Binding Complex (CBC), EJC
PMID: 18423201, 12093754
Leads on, in another pathway, to: KSRP binds AU-rich element in 3' UTR of mRNA (in KSRP (KHSRP) binds and destabilizes mRNA); ZFP36 (Tristetraproline, TTP) binds AU-rich elements in 3' UTR of target mRNAs (in Tristetraprolin (TTP, ZFP36) binds and destabilizes mRNA); Butyrate Response Factor1 (BRF1) binds AU-rich element in 3' UTR of mRNA (in Butyrate Response Factor 1 (BRF1) binds and destabilizes mRNA); AUF1(hnRNP D0) dimers bind AU-rich element in 3' UTR of mRNA (in AUF1 (hnRNP D0) binds and destabilizes mRNA); PAN2-PAN3 complex partially deadenylates mRNA (in Deadenylation of mRNA)

(3) Recruitment of TAP to the EJC
Equation: NXF1,2:NXT1 + polyadenylated, capped mRNA:CBC:EJC:TREX:SRSF proteins → Pi + NXF1,2:NXT1::polyadenylated, capped mRNA:CBC:EJC:TREX:SRSF proteins + DDX39B:ADP
Takes place in: nucleoplasm
Enzyme or catalyst: polyadenylated, capped mRNA:CBC:EJC:TREX:SRSF proteins, ATP hydrolysis activity (active unit: DDX39A,B) (EC 3.6.1.3)
Where:
  polyadenylated, capped mRNA:CBC:EJC:TREX:SRSF proteins = complex of SRSF7, Cap Binding Complex (CBC), U2AF1,U2AF1L4, 3'-polyadenylated, capped pre-mRNA, SRSF2(2-221), EJC, SRSF9, U2AF2, SRSF3, CDC40, SRSF1, Ghost homologue of SRSF4, Ghost homologue of SRSF11, SRSF5, SLU7, DHX38, Ghost homologue of SRSF6, TREX (DDX39B:ATP)
  U2AF1,U2AF1L4 = any of U2AF1, U2AF1L4
  TREX (DDX39B:ATP) = complex of CHTOP, ZC3H11A, THO complex, DDX39B:ATP, ALYREF, FYTTD1, LUZP4, SARNP, POLDIP3
  THO complex = complex of THOC2, THOC3, THOC1, THOC5, THOC7, THOC6
  DDX39B:ATP = complex of DDX39A,B, ATP
  DDX39A,B = any of DDX39A, DDX39B
  ALYREF, FYTTD1, LUZP4 = any of ALYREF, FYTTD1
  NXF1,2:NXT1::polyadenylated, capped mRNA:CBC:EJC:TREX:SRSF proteins = complex of capped mRNA:CBC:EJC:TREX (minus DDX39B), NXF1,2:NXT1
  capped mRNA:CBC:EJC:TREX (minus DDX39B) = complex of Cap Binding Complex (CBC), SRSF7, U2AF1,U2AF1L4, 3'-polyadenylated, capped pre-mRNA, SRSF2(2-221), EJC, SRSF9, U2AF2, SRSF3, CDC40, SRSF1, Ghost homologue of SRSF11, Ghost homologue of SRSF4, SRSF5, SLU7, DHX38, Ghost homologue of SRSF6, TREX (minus DDX39B)
  TREX (minus DDX39B) = complex of CHTOP, ZC3H11A, THO complex, ALYREF, FYTTD1, LUZP4, SARNP, POLDIP3
  DDX39B:ADP = complex of ADP, DDX39A,B
PMID: 20129943, 9660949, 23826332, 11739738, 10489353, 18364396, 23299939, 22893130, 10228171, 17000901, 10323864, 18411249, 11073998
Follows, from another pathway: TREX complex binds spliced, capped mRNA:CBC:EJC cotranscriptionally (in mRNA 3'-end processing)

Members (75): A0A8W4F7V8, A0A8W4FF30, A0A8W4FJ50, AAAS, ALYREF, CASC3, CDC40, CHTOP, DDX39A, DDX39B, DHX38, F1SRM6, FYTTD1, GLE1, LOC100153087, LOC100627016, LOC110258677, MAGOH, MAGOHB, NCBP1, NCBP2, NDC1, NPAP1, NUP107, NUP133, NUP153, NUP155, NUP160, NUP188, NUP205, NUP210, NUP214, NUP35, NUP37, NUP42, NUP43, NUP50, NUP54, NUP58, NUP62, NUP85, NUP88, NUP93, NUP98, NXF1, NXT1, POLDIP3, POM121C, RAE1, RBM8A, RGPD4, RNPS1, SARNP, SEC13, SEH1L, SLU7, SRRM1, SRSF1, SRSF2, SRSF3, SRSF5, SRSF7, SRSF9, THOC1, THOC2, THOC3, THOC5, THOC6, THOC7, TPR, U2AF1, U2AF1L4, U2AF2, UPF3B, ZC3H11A